Organism: Lactuca sativa
Source: MapMan bin assignment (PLAZA 5.0)

Genes assigned to this bin (3):
- Lsat_1_v5_gn_1_53901
- Lsat_1_v5_gn_2_109600
- Lsat_1_v5_gn_6_29681

MapMan bin: Protein biosynthesis > ribosome biogenesis > small ribosomal subunit (SSU) > SSU proteome > component RPS23
Identifier: 17.1.3.1.24
Parent bin: Protein biosynthesis > ribosome biogenesis > small ribosomal subunit (SSU) > SSU proteome
